Organism: Lotus japonicus
Source: MapMan bin assignment (MapMan store resource 543)

Ketopantoate hydroxymethyltransferase (3):
lotjagi1g1v0315000, lotjagi5g1v0035000, lotjagi6g1v0291700_lc

Pantoate:beta-alanine ligase (1):
lotjagi1g1v0681600_lc

MapMan bin: Coenzyme metabolism > coenzyme A biosynthesis > pantothenate biosynthesis
Identifier: 7.4.1
Parent bin: Coenzyme metabolism > coenzyme A biosynthesis
Child terms with annotated genes: Coenzyme metabolism > coenzyme A biosynthesis > pantothenate biosynthesis > ketopantoate hydroxymethyltransferase (PanB) (3); Coenzyme metabolism > coenzyme A biosynthesis > pantothenate biosynthesis > pantoate:beta-alanine ligase (PanC) (1)
